A KEGG organism pathway
Organism: Nitrosospira multiformis (Prokaryotes > Bacteria > Betaproteobacteria > Nitrosospira)
The steps and any description are KEGG's general ones. This genome's genes are matched to them by orthology.

[Reaction sequence 1 (genes listed for only part of it)]
(1) Acetyl-CoA => Pyruvate. Reaction R01196 or R10866. No gene is listed for this step.
(2) Pyruvate => Phosphoenolpyruvate. ATP + Pyruvate + H2O <=> AMP + Phosphoenolpyruvate + Orthophosphate (R00199, EC 2.7.9.2). Catalysed by pyruvate, water dikinase: Nmul_A0998.
(3) Phosphoenolpyruvate => Oxaloacetate. Orthophosphate + Oxaloacetate <=> H2O + Phosphoenolpyruvate + CO2 (R00345, EC 4.1.1.31). Catalysed by phosphoenolpyruvate carboxylase: Nmul_A2691.
(4) Oxaloacetate => (S)-Malate. (S)-Malate + NAD+ <=> Oxaloacetate + NADH + H+ (R00342, EC 1.1.1.37). Catalysed by malate dehydrogenase: Nmul_A0864.
(5) (S)-Malate <=> Fumarate. (S)-Malate <=> Fumarate + H2O (R01082, EC 4.2.1.2). Catalysed by fumarate hydratase, class II: Nmul_A2471.
(6) Fumarate <=> Succinate. Quinone + Succinate <=> Hydroquinone + Fumarate (R02164, EC 1.3.5.1). Catalysed by succinate dehydrogenase flavoprotein subunit: Nmul_A0861; succinate dehydrogenase iron-sulfur subunit: Nmul_A0860; succinate dehydrogenase cytochrome b subunit: Nmul_A0863; succinate dehydrogenase membrane anchor subunit: Nmul_A0862.
(7) Succinate => Succinyl-CoA. ATP + Succinate + CoA <=> ADP + Orthophosphate + Succinyl-CoA (R00405, EC 6.2.1.5). Catalysed by succinyl-CoA synthetase alpha subunit: Nmul_A1995; succinyl-CoA synthetase beta subunit: Nmul_A1996.
(8) Succinyl-CoA => 2-Oxoglutarate. Reaction R01197. No gene is listed for this step.
(9) 2-Oxoglutarate => Isocitrate. Isocitrate + NADP+ <=> 2-Oxoglutarate + CO2 + NADPH + H+ (R00267, EC 1.1.1.42). Catalysed by isocitrate dehydrogenase: Nmul_A2245.
(10) Isocitrate => cis-Aconitate. Isocitrate <=> cis-Aconitate + H2O (R01900, EC 4.2.1.3). Catalysed by aconitate hydratase A / 2-methylisocitrate dehydratase: Nmul_A0875.
(11) cis-Aconitate => Citrate. Citrate <=> cis-Aconitate + H2O (R01325, EC 4.2.1.3). Catalysed by aconitate hydratase A / 2-methylisocitrate dehydratase: Nmul_A0875.
(12) Citrate => (3S)-Citryl-CoA. Reaction R01322. No gene is listed for this step.
(13) (3S)-Citryl-CoA => Oxaloacetate + Acetyl-CoA. Reaction R00354. No gene is listed for this step.

[Further reactions]
  Acetyl-CoA => Malonyl-CoA. ATP + Acetyl-CoA + HCO3- <=> ADP + Orthophosphate + Malonyl-CoA (R00742, EC 6.4.1.2). Catalysed by acetyl-CoA carboxylase, biotin carboxylase subunit: Nmul_A2752; acetyl-CoA carboxylase carboxyl transferase subunit alpha: Nmul_A1810; acetyl-CoA carboxylase carboxyl transferase subunit beta: Nmul_A1910; acetyl-CoA carboxylase biotin carboxyl carrier protein: Nmul_A2753.
  L-Malyl-CoA <=> Acetyl-CoA + Glyoxylate (R00473, EC 4.1.3.24). Catalysed by malyl-CoA/(S)-citramalyl-CoA lyase: Nmul_A1078.
  Propanoyl-CoA => L-erythro-3-Methylmalyl-CoA. Propanoyl-CoA + Glyoxylate <=> L-erythro-3-Methylmalyl-CoA (R00934, EC 4.1.3.24). Catalysed by malyl-CoA/(S)-citramalyl-CoA lyase: Nmul_A1078.
  (3S)-Citramalyl-CoA <=> Acetyl-CoA + Pyruvate (R00237, EC 4.1.3.25). Catalysed by malyl-CoA/(S)-citramalyl-CoA lyase: Nmul_A1078.
  10-Formyltetrahydrofolate => 5,10-Methenyltetrahydrofolate. 5,10-Methenyltetrahydrofolate + H2O <=> 10-Formyltetrahydrofolate + H+ (R01655, EC 3.5.4.9). Catalysed by methylenetetrahydrofolate dehydrogenase (NADP+) / methenyltetrahydrofolate cyclohydrolase: Nmul_A0357.
  5,10-Methenyltetrahydrofolate => 5,10-Methylenetetrahydrofolate. 5,10-Methylenetetrahydrofolate + NADP+ <=> 5,10-Methenyltetrahydrofolate + NADPH (R01220, EC 1.5.1.5). Catalysed by methylenetetrahydrofolate dehydrogenase (NADP+) / methenyltetrahydrofolate cyclohydrolase: Nmul_A0357.
  5,10-Methylenetetrahydrofolate => 5-Methyltetrahydrofolate. 5-Methyltetrahydrofolate + NAD+ <=> 5,10-Methylenetetrahydrofolate + NADH + H+ (R07168, EC 1.5.1.54). Catalysed by methylenetetrahydrofolate reductase (NADH): Nmul_A2539.
  Acetyl phosphate <=> Acetate. ATP + Acetate <=> ADP + Acetyl phosphate (R00315, EC 2.7.2.1). Catalysed by acetate kinase: Nmul_A0992.
  Acetate => Acetyl-CoA. ATP + Acetate + CoA <=> AMP + Diphosphate + Acetyl-CoA (R00235, EC 6.2.1.1). Catalysed by acetyl-CoA synthetase: Nmul_A1867, Nmul_A1868.

This pathway is Carbon fixation pathways in prokaryotes - Nitrosospira multiformis.
KEGG pathway nmu00720
Class: Metabolism > Energy metabolism
